# Naphthalene degradation - Allosphingosinicella flava
KEGG pathway sflv00626
Organism: Allosphingosinicella flava (Prokaryotes > Bacteria > Alphaproteobacteria > Allosphingosinicella)
Derived from the reference map by orthology, which does not show that the pathway is active here.
Class: Metabolism > Xenobiotics biodegradation and metabolism

## Reactions
1-Hydroxymethylnaphthalene => 1-Naphthaldehyde. 1-Hydroxymethylnaphthalene + NAD+ <=> 1-Naphthaldehyde + NADH + H+ (R06917, EC 1.1.1.1). Catalysed by S-(hydroxymethyl)glutathione dehydrogenase / alcohol dehydrogenase: IC614_06040; alcohol dehydrogenase, propanol-preferring: IC614_11740.
(2-Naphthyl)methanol => 2-Naphthaldehyde. (2-Naphthyl)methanol + NAD+ <=> 2-Naphthaldehyde + NADH + H+ (R06927, EC 1.1.1.1). Catalysed by S-(hydroxymethyl)glutathione dehydrogenase / alcohol dehydrogenase: IC614_06040; alcohol dehydrogenase, propanol-preferring: IC614_11740.
